L-arginine biosynthesis in Thermodesulfovibrio yellowstonii DSM 11347

Class: Amino-acid biosynthesis. Proteins placed by automatic annotation (unreviewed entries).

Sub-pathway: N(2)-acetyl-L-ornithine from L-glutamate
Step 1 of 4: amino-acid N-acetyltransferase (EC 2.3.1.1); glutamate N-acetyltransferase (EC 2.3.1.35). Genes: argJ (THEYE_A1523, B5YGC2)
  L-glutamate + acetyl-CoA = N-acetyl-L-glutamate + CoA + H(+) [RHEA:24292]
  N(2)-acetyl-L-ornithine + L-glutamate = N-acetyl-L-glutamate + L-ornithine [RHEA:15349]
Step 2 of 4: acetylglutamate kinase (EC 2.7.2.8). Genes: argB1 (THEYE_A1604, B5YGK1)
  N-acetyl-L-glutamate + ATP = N-acetyl-L-glutamyl 5-phosphate + ADP [RHEA:14629]
Step 3 of 4: N-acetyl-gamma-glutamyl-phosphate reductase (EC 1.2.1.38). Genes: argC1 (THEYE_A1580, B5YGH7)
  N-acetyl-L-glutamate 5-semialdehyde + phosphate + NADP(+) = N-acetyl-L-glutamyl 5-phosphate + NADPH + H(+) [RHEA:21588]
Step 4 of 4: acetylornithine transaminase (EC 2.6.1.11). Genes: argD (THEYE_A0671, B5YJU8)
  N(2)-acetyl-L-ornithine + 2-oxoglutarate = N-acetyl-L-glutamate 5-semialdehyde + L-glutamate [RHEA:18049]

Sub-pathway: carbamoyl phosphate from bicarbonate
Step 1 of 1: carbamoyl-phosphate synthase (glutamine-hydrolyzing) (EC 6.3.5.5). Genes: carA (THEYE_A1240, B5YLE2)
  hydrogencarbonate + L-glutamine + 2 ATP + H2O = carbamoyl phosphate + L-glutamate + 2 ADP + phosphate + 2 H(+) [RHEA:18633]
  L-glutamine + H2O = L-glutamate + NH4(+) [RHEA:15889]
Step 1 of 1: carbamoyl-phosphate synthase (glutamine-hydrolyzing) (EC 6.3.5.5); carbamoyl-phosphate synthase (ammonia) (EC 6.3.4.16). Genes: carB (THEYE_A1242, B5YLE4)
  hydrogencarbonate + L-glutamine + 2 ATP + H2O = carbamoyl phosphate + L-glutamate + 2 ADP + phosphate + 2 H(+) [RHEA:18633]
  hydrogencarbonate + NH4(+) + 2 ATP = carbamoyl phosphate + 2 ADP + phosphate + 2 H(+) [RHEA:18029]

Sub-pathway: L-arginine from L-ornithine and carbamoyl phosphate
Step 2 of 3: argininosuccinate synthase (EC 6.3.4.5). Genes: argG (THEYE_A1063, B5YKX5)
  L-citrulline + L-aspartate + ATP = 2-(N(omega)-L-arginino)succinate + AMP + diphosphate + H(+) [RHEA:10932]
Step 3 of 3: argininosuccinate lyase (EC 4.3.2.1). Genes: argH (THEYE_A0553, B5YJI1)
  2-(N(omega)-L-arginino)succinate = fumarate + L-arginine [RHEA:24020]
